Reactions without an EC number in the metabolic network bigg_iCHOv1 of Cricetulus griseus (Chinese hamster) (Cricetulus barabensis griseus) (part 2 of 10)

- M16N6T1g (M16N6T1g): UDP-N-acetyl-alpha-D-glucosamine + Fn3m2masn => UDP + Fn4m2masn [Golgi apparatus]. Genes: Mgat5
- M16N6T2g (M16N6T2g): UDP-N-acetyl-alpha-D-glucosamine + ((N-acetyl-D-glucosaminyl)2-(alpha-D-mannosyl)2-beta-D-mannosyl-diacetylchitobiosyl)-L-asparagine (protein) => UDP + N3rm2masn [Golgi apparatus]. Genes: Mgat5
- M16N6T3g (M16N6T3g): N(4)-{N-acetyl-beta-D-glucosaminyl-(1->2)-alpha-D-mannosyl-(1->3)-[N-acetyl-beta-D-glucosaminyl-(1->2)-alpha-D-mannosyl-(1->6)]-beta-D-mannosyl-(1->4)-N-acetyl-beta-D-glucosaminyl-(1->4)-[alpha-L-fucosyl-(1->6)]-N-acetyl-beta-D-glucosaminyl}-L-asparagine + UDP-N-acetyl-alpha-D-glucosamine => UDP + Fn3rm2masn [Golgi apparatus]. Genes: Mgat5
- Alpha-1,6-mannosyl-glycoprotein 6-beta-N-acetylglucosaminyltransferase (M16N6Tg): UDP-N-acetyl-alpha-D-glucosamine + ((N-acetyl-D-glucosaminyl)3-(alpha-D-mannosyl)2-beta-D-mannosyl-diacetylchitobiosyl)-L-asparagine (protein) => UDP + ((N-acetyl-D-glucosaminyl)4-(alpha-D-mannosyl)2-beta-D-mannosyl-diacetylchitobiosyl)-L-asparagine (protein) [Golgi apparatus]. Genes: Mgat5
- M16NT1g (M16NT1g): UDP-N-acetyl-alpha-D-glucosamine + Fnm2masn => UDP + N(4)-{N-acetyl-beta-D-glucosaminyl-(1->2)-alpha-D-mannosyl-(1->3)-[N-acetyl-beta-D-glucosaminyl-(1->2)-alpha-D-mannosyl-(1->6)]-beta-D-mannosyl-(1->4)-N-acetyl-beta-D-glucosaminyl-(1->4)-[alpha-L-fucosyl-(1->6)]-N-acetyl-beta-D-glucosaminyl}-L-asparagine [Golgi apparatus]. Genes: Mgat2
- Alpha-1,6-mannosyl-glycoprotein 2-beta-N-acetylglucosaminyltransferase (M16NTg): UDP-N-acetyl-alpha-D-glucosamine + (N-acetyl-D-glucosaminyl-(alpha-D-mannosyl)2-beta-D-mannosyl-diacetylchitobiosyl)-L-asparagine (protein) => UDP + ((N-acetyl-D-glucosaminyl)2-(alpha-D-mannosyl)2-beta-D-mannosyl-diacetylchitobiosyl)-L-asparagine (protein) [Golgi apparatus]. Genes: Mgat2
- M4A transamidase, endoplasmic reticulum (M4ATAer_cho): Mannosyl-3-(phosphoethanolaminyl-mannosyl)-glucosaminyl-acylphosphatidylinositol (M4A) + Glycophosphatidylinositol (GPI)-anchored protein precursor => Mannosyl-3-(phosphoethanolaminyl-mannosyl)-glucosaminyl-acylphosphatidylinositol-Protein (M4A) + Glycophosphatidylinositol (GPI) signal sequence (C-terminal peptide) [endoplasmic reticulum]. Genes: Pigk and Gpaa1 and Pigs and Pigu
- M4B phosphoethanolaminyl transferase, endoplasmic reticulum (M4BET2er_cho): Phosphatidylethanolamine + ({[(mannosyl),(phosphoethanolaminyl)]-dimannosyl},{phosphoethanolaminyl})-mannosyl-glucosaminyl-acylphosphatidylinositol (M4B) => Diglyceride + Mannosyl-3-(phosphoethanolaminyl-mannosyl)-glucosaminyl-acylphosphatidylinositol (M4A) [endoplasmic reticulum]. Genes: Pigf and Pigg
- M4B transamidase, endoplasmic reticulum (M4BTAer_cho): ({[(mannosyl),(phosphoethanolaminyl)]-dimannosyl},{phosphoethanolaminyl})-mannosyl-glucosaminyl-acylphosphatidylinositol (M4B) + Glycophosphatidylinositol (GPI)-anchored protein precursor => ({[(mannosyl),(phosphoethanolaminyl)]-dimannosyl},{phosphoethanolaminyl})-mannosyl-glucosaminyl-acylphosphatidylinositol-Protein (M4B) + Glycophosphatidylinositol (GPI) signal sequence (C-terminal peptide) [endoplasmic reticulum]. Genes: Pigk and Pigt and Gpaa1 and Pigs and Pigu
- M4C phosphoethanolaminyl transferase, endoplasmic reticulum (M4CET3er_cho): Phosphatidylethanolamine + (trimannosyl),(phosphoethanolaminyl)-mannosyl-glucosaminyl-acylphosphatidylinositol (M4C) => Diglyceride + ({[(mannosyl),(phosphoethanolaminyl)]-dimannosyl},{phosphoethanolaminyl})-mannosyl-glucosaminyl-acylphosphatidylinositol (M4B) [endoplasmic reticulum]
- Mannosidase I, endoplasmic reticulum (g1m6masnB1-producing) (MAN1_6B1er): Glucosyl-(alpha-D-mannosyl)7-beta-D-mannosyl-diacetylchitobiosyl-L-asparagine, isoform C (protein) + H2O => D-mannose + Glucosyl-(alpha-D-mannosyl)6-beta-D-mannosyl-diacetylchitobiosyl-L-asparagine (protein) [endoplasmic reticulum]. Genes: LOC100756512
- Mannosidase I, endoplasmic reticulum (g1m7masnB-producing) (MAN1_7Ber): (alpha-D-Glucosyl)-(alpha-D-mannosyl)8-beta-D-mannosyl-diacetylchitobiosyl-L-asparagine (protein) + H2O => D-mannose + Glucosyl-(alpha-D-mannosyl)7-beta-D-mannosyl-diacetylchitobiosyl-L-asparagine, isoform B (protein) [endoplasmic reticulum]. Genes: LOC100756512
- Mannosidase II, endoplasmic reticulum (g1m6masnB1-producing) (MAN2_6B1er): Glucosyl-(alpha-D-mannosyl)7-beta-D-mannosyl-diacetylchitobiosyl-L-asparagine, isoform B (protein) + H2O => D-mannose + Glucosyl-(alpha-D-mannosyl)6-beta-D-mannosyl-diacetylchitobiosyl-L-asparagine (protein) [endoplasmic reticulum]
- Mannosidase II, endoplasmic reticulum (g1m7masnC-producing) (MAN2_7Cer): (alpha-D-Glucosyl)-(alpha-D-mannosyl)8-beta-D-mannosyl-diacetylchitobiosyl-L-asparagine (protein) + H2O => D-mannose + Glucosyl-(alpha-D-mannosyl)7-beta-D-mannosyl-diacetylchitobiosyl-L-asparagine, isoform C (protein) [endoplasmic reticulum]
- 3-mercaptolactate:cysteine reductase (MCLACCYSR): NAD(+) + L-cysteine + 3-mercaptolactic acid => 3-mercaptolactic acid-cysteine disulfide + NADH + H(+) [cytoplasm]
- Mesaconate--CoA ligase (ADP-forming), mitochondrial (MECOALm): 2-methylfumaryl-CoA + ADP + phosphate <=> CoA + ATP + mesaconate [mitochondrion]. Genes: Suclg1 and I79_025699
- Mesaconate--CoA ligase (GDP-forming) (MECOAS1m): 2-methylfumaryl-CoA + GDP + phosphate <=> GTP + CoA + mesaconate [mitochondrion]. Genes: Suclg1 and Suclg2
- Melatonin:NADP oxidoreductase (MELATNOX): NADPH + H(+) + melatonin + O2 => NADP(+) + 6-hydroxymelatonin + H2O [cytoplasm]. Genes: (Por and LOC100753681) or (Por and LOC100754177) or (Por and LOC100755851) or (Por and LOC100759241) or (Por and LOC100751269)
- Mesaconyl-CoA pyruvate-lyase (MESCOALm): 2-methylfumaryl-CoA + H2O => acetyl-CoA + pyruvate [mitochondrion]
- Mannosyl-oligosaccharide glucosidase, endoplasmic reticulum (MG1er): (alpha-D-Glucosyl)3-(alpha-D-mannosyl)8-beta-D-mannosyl-diacetylchitobiosyl-L-asparagine (protein) + H2O => D-glucose + (alpha-D-Glucosyl)2-(alpha-D-mannosyl)8-beta-D-mannosyl-diacetylchitobiosyl-L-asparagine (protein) [endoplasmic reticulum]. Genes: I79_019605
- Mannosyl-oligosaccharide glucosidase, endoplasmic reticulum (MG2er): (alpha-D-Glucosyl)2-(alpha-D-mannosyl)8-beta-D-mannosyl-diacetylchitobiosyl-L-asparagine (protein) + H2O => D-glucose + (alpha-D-Glucosyl)-(alpha-D-mannosyl)8-beta-D-mannosyl-diacetylchitobiosyl-L-asparagine (protein) [endoplasmic reticulum]. Genes: Prkcsh and Ganab
- Mannosyl-oligosaccharide glucosidase, endoplasmic reticulum (MG3er): (alpha-D-Glucosyl)-(alpha-D-mannosyl)8-beta-D-mannosyl-diacetylchitobiosyl-L-asparagine (protein) + H2O => D-glucose + (alpha-D-mannosyl)8-beta-D-mannosyl-diacetylchitobiosyl-L-asparagine (protein) [endoplasmic reticulum]. Genes: Prkcsh and Ganab
- Methylglutaconase, mitochondrial (MGACONm): 2-methylfumaryl-CoA + H2O <=> (3S)-citramalyl-CoA [mitochondrion]
- Methyglyoxylate synthase 2 (from g3p) (MGSA2): glyceraldehyde 3-phosphate => 2 H(+) + methylglyoxal + phosphate [cytoplasm]. Genes: s0001
- Inositol-1,4-bisphosphate 4-phosphatase (MI14P4P): 1D-myo-inositol 1,4-bisphosphate + H2O => 1D-myo-inositol 1-phosphate + phosphate [cytoplasm]
- Phosphatidylinositol-4-phosphate 3-kinase (MI4PK): 1D-myo-inositol 4-phosphate + ATP => ADP + 1D-myo-inositol 3,4-bisphosphate [cytoplasm]
- Mannosyl-oligosaccharide 1,2-alpha-mannosidase, Golgi apparatus (MM5ag): (alpha-D-mannosyl)5-beta-D-mannosyl-diacetylchitobiosyl-L-asparagine (protein) + H2O => D-mannose + (alpha-D-mannosyl)4-beta-D-mannosyl-diacetylchitobiosyl-L-asparagine (protein) [Golgi apparatus]. Genes: Man1c1 or Man1a1 or Man1a2
- Mannosyl-oligosaccharide 1,2-alpha-mannosidase, Golgi apparatus (MM5bg): (alpha-D-mannosyl)5-beta-D-mannosyl-diacetylchitobiosyl-L-asparagine (protein) + H2O => D-mannose + (alpha-D-mannosyl)4-beta-D-mannosyl-diacetylchitobiosyl-L-asparagine (protein) [Golgi apparatus]. Genes: Man1c1 or Man1a1 or Man1a2
- Mannosyl-oligosaccharide 1,2-alpha-mannosidase, Golgi apparatus (MM5cg): (alpha-D-mannosyl)5-beta-D-mannosyl-diacetylchitobiosyl-L-asparagine (protein) + H2O => D-mannose + (alpha-D-mannosyl)4-beta-D-mannosyl-diacetylchitobiosyl-L-asparagine (protein) [Golgi apparatus]. Genes: Man1c1 or Man1a1 or Man1a2
- Mannosyl-oligosaccharide 1,2-alpha-mannosidase, Golgi apparatus (MM6B1ag): (alpha-D-mannosyl)6-beta-D-mannosyl-diacetylchitobiosyl-L-asparagine (protein) + H2O => D-mannose + (alpha-D-mannosyl)5-beta-D-mannosyl-diacetylchitobiosyl-L-asparagine (protein) [Golgi apparatus]. Genes: Man1c1 or Man1a1 or Man1a2
- Mannosyl-oligosaccharide 1,2-alpha-mannosidase, Golgi apparatus (MM6B1bg): (alpha-D-mannosyl)6-beta-D-mannosyl-diacetylchitobiosyl-L-asparagine (protein) + H2O => D-mannose + (alpha-D-mannosyl)5-beta-D-mannosyl-diacetylchitobiosyl-L-asparagine (protein) [Golgi apparatus]. Genes: Man1c1 or Man1a1 or Man1a2
- Mannosyl-oligosaccharide 1,2-alpha-mannosidase, Golgi apparatus (MM6B2g): (alpha-D-mannosyl)6-beta-D-mannosyl-diacetylchitobiosyl-L-asparagine (protein) + H2O => D-mannose + (alpha-D-mannosyl)5-beta-D-mannosyl-diacetylchitobiosyl-L-asparagine (protein) [Golgi apparatus]. Genes: Man1c1 or Man1a1 or Man1a2
- Mannosyl-oligosaccharide 1,2-alpha-mannosidase, Golgi apparatus (MM6ag): (alpha-D-mannosyl)6-beta-D-mannosyl-diacetylchitobiosyl-L-asparagine (protein) + H2O => D-mannose + (alpha-D-mannosyl)5-beta-D-mannosyl-diacetylchitobiosyl-L-asparagine (protein) [Golgi apparatus]. Genes: Man1c1
- Mannosyl-oligosaccharide 1,2-alpha-mannosidase, Golgi apparatus (MM6bg): (alpha-D-mannosyl)6-beta-D-mannosyl-diacetylchitobiosyl-L-asparagine (protein) + H2O => D-mannose + (alpha-D-mannosyl)5-beta-D-mannosyl-diacetylchitobiosyl-L-asparagine (protein) [Golgi apparatus]. Genes: Man1c1 or Man1a1 or Man1a2
- Mannosyl-oligosaccharide 1,2-alpha-mannosidase, Golgi apparatus (MM7Ag): (alpha-D-mannosyl)7-beta-D-mannosyl-diacetylchitobiosyl-L-asparagine, isoform A (protein) + H2O => D-mannose + (alpha-D-mannosyl)6-beta-D-mannosyl-diacetylchitobiosyl-L-asparagine (protein) [Golgi apparatus]. Genes: Man1c1
- Mannosyl-oligosaccharide 1,2-alpha-mannosidase, Golgi apparatus (MM7B1g): (alpha-D-mannosyl)7-beta-D-mannosyl-diacetylchitobiosyl-L-asparagine, isoform B (protein) + H2O => D-mannose + (alpha-D-mannosyl)6-beta-D-mannosyl-diacetylchitobiosyl-L-asparagine (protein) [Golgi apparatus]. Genes: Man1c1 or Man1a1 or Man1a2
- Mannosyl-oligosaccharide 1,2-alpha-mannosidase, Golgi apparatus (MM7B2g): (alpha-D-mannosyl)7-beta-D-mannosyl-diacetylchitobiosyl-L-asparagine, isoform B (protein) + H2O => D-mannose + (alpha-D-mannosyl)6-beta-D-mannosyl-diacetylchitobiosyl-L-asparagine (protein) [Golgi apparatus]. Genes: Man1c1 or Man1a1 or Man1a2
- Mannosyl-oligosaccharide 1,2-alpha-mannosidase, Golgi apparatus (MM7Cag): (alpha-D-mannosyl)7-beta-D-mannosyl-diacetylchitobiosyl-L-asparagine, isoform A (protein) + H2O => D-mannose + (alpha-D-mannosyl)6-beta-D-mannosyl-diacetylchitobiosyl-L-asparagine (protein) [Golgi apparatus]. Genes: Man1c1 or Man1a1 or Man1a2
- Mannosyl-oligosaccharide 1,2-alpha-mannosidase, Golgi apparatus (MM7Cbg): (alpha-D-mannosyl)7-beta-D-mannosyl-diacetylchitobiosyl-L-asparagine, isoform C (protein) + H2O => D-mannose + (alpha-D-mannosyl)6-beta-D-mannosyl-diacetylchitobiosyl-L-asparagine (protein) [Golgi apparatus]. Genes: Man1c1 or Man1a1 or Man1a2
- Mannosyl-oligosaccharide 1,2-alpha-mannosidase, Golgi apparatus (MM8Ag): (alpha-D-mannosyl)8-beta-D-mannosyl-diacetylchitobiosyl-L-asparagine (protein) + H2O => D-mannose + (alpha-D-mannosyl)7-beta-D-mannosyl-diacetylchitobiosyl-L-asparagine, isoform A (protein) [Golgi apparatus]. Genes: Man1c1 or Man1a1 or Man1a2
- Mannosyl-oligosaccharide 1,2-alpha-mannosidase, endoplasmic reticulum (MM8Ber): (alpha-D-mannosyl)8-beta-D-mannosyl-diacetylchitobiosyl-L-asparagine (protein) + H2O => D-mannose + (alpha-D-mannosyl)7-beta-D-mannosyl-diacetylchitobiosyl-L-asparagine, isoform B (protein) [endoplasmic reticulum]. Genes: LOC100756512
- Mannosyl-oligosaccharide 1,2-alpha-mannosidase, Golgi apparatus (MM8Cg): (alpha-D-mannosyl)8-beta-D-mannosyl-diacetylchitobiosyl-L-asparagine (protein) + H2O => D-mannose + (alpha-D-mannosyl)7-beta-D-mannosyl-diacetylchitobiosyl-L-asparagine, isoform C (protein) [Golgi apparatus]. Genes: Man1c1 or Man1a1 or Man1a2
- N-acetylgalactosamine 4-beta-galactosyltransferase, Golgi apparatus (N4Tg): UDP-alpha-D-galactose + core 6 => UDP + F1alpha [Golgi apparatus]
- Beta-N-acetylhexosaminidase, lysosomal (NACHEX10ly): Keratan sulfate I, degradation product 7 + 2 H2O => 2 N-acetyl-D-glucosamine + Keratan sulfate I, degradation product 8 [lysosome]. Genes: (LOC100756663 and Hexa) or (LOC100766960 and Hexa) or (Hexa and I79_015800) or LOC100756663 or LOC100766960 or Hexa or I79_015800
- Beta-N-acetylhexosaminidase, lysosomal (NACHEX11ly): Keratan sulfate I, degradation product 10 + H2O => N-acetyl-D-glucosamine + Keratan sulfate I, degradation product 11 [lysosome]. Genes: (LOC100756663 and Hexa) or (LOC100766960 and Hexa) or (Hexa and I79_015800) or LOC100756663 or LOC100766960 or Hexa or I79_015800
- Beta-N-acetylhexosaminidase, lysosomal (NACHEX12ly): Keratan sulfate I, degradation product 13 + H2O => N-acetyl-D-glucosamine + Keratan sulfate I, degradation product 14 [lysosome]. Genes: (LOC100756663 and Hexa) or (LOC100766960 and Hexa) or (Hexa and I79_015800) or LOC100756663 or LOC100766960 or Hexa or I79_015800
- Beta-N-acetylhexosaminidase, lysosomal (NACHEX13ly): Keratan sulfate I, degradation product 16 + H2O => N-acetyl-D-glucosamine + Keratan sulfate I, degradation product 17 [lysosome]. Genes: (LOC100756663 and Hexa) or (LOC100766960 and Hexa) or (Hexa and I79_015800) or LOC100756663 or LOC100766960 or Hexa or I79_015800
- Beta-N-acetylhexosaminidase, lysosomal (NACHEX14ly): Keratan sulfate I, degradation product 19 + H2O => N-acetyl-D-glucosamine + Keratan sulfate I, degradation product 20 [lysosome]. Genes: (LOC100756663 and Hexa) or (LOC100766960 and Hexa) or (Hexa and I79_015800) or LOC100756663 or LOC100766960 or Hexa or I79_015800
- Beta-N-acetylhexosaminidase, lysosomal (NACHEX15ly): Keratan sulfate I, degradation product 22 + H2O => N-acetyl-D-glucosamine + Keratan sulfate I, degradation product 23 [lysosome]. Genes: (LOC100756663 and Hexa) or (LOC100766960 and Hexa) or (Hexa and I79_015800) or LOC100756663 or LOC100766960 or Hexa or I79_015800
- Beta-N-acetylhexosaminidase, lysosomal (NACHEX16ly): Keratan sulfate I, degradation product 25 + H2O => N-acetyl-D-glucosamine + Keratan sulfate I, degradation product 26 [lysosome]. Genes: (LOC100756663 and Hexa) or (LOC100766960 and Hexa) or (Hexa and I79_015800) or LOC100756663 or LOC100766960 or Hexa or I79_015800
- Beta-N-acetylhexosaminidase, lysosomal (NACHEX17ly): Keratan sulfate I, degradation product 28 + H2O => N-acetyl-D-glucosamine + Keratan sulfate I, degradation product 29 [lysosome]. Genes: (LOC100756663 and Hexa) or (LOC100766960 and Hexa) or (Hexa and I79_015800) or LOC100756663 or LOC100766960 or Hexa or I79_015800
- Beta-N-acetylhexosaminidase, lysosomal (NACHEX18ly): Keratan sulfate I, degradation product 31 + H2O => N-acetyl-D-glucosamine + Keratan sulfate I, degradation product 32 [lysosome]. Genes: (LOC100756663 and Hexa) or (LOC100766960 and Hexa) or (Hexa and I79_015800) or LOC100756663 or LOC100766960 or Hexa or I79_015800
- Beta-N-acetylhexosaminidase, lysosomal (NACHEX19ly): Keratan sulfate I, degradation product 34 + H2O => N-acetyl-D-glucosamine + Keratan sulfate I, degradation product 35 [lysosome]. Genes: (LOC100756663 and Hexa) or (LOC100766960 and Hexa) or (Hexa and I79_015800) or LOC100756663 or LOC100766960 or Hexa or I79_015800
- Beta-N-acetylhexosaminidase, lysosomal (NACHEX1ly): Chondroitin sulfate A (GalNAc4S-GlcA), degradation product 1 + H2O => N-acetyl-D-galactosamine + Chondroitin sulfate A (GalNAc4S-GlcA), degradation product 2 [lysosome]. Genes: (LOC100756663 and Hexa) or (LOC100766960 and Hexa) or (Hexa and I79_015800) or LOC100756663 or LOC100766960 or Hexa or I79_015800
- Beta-N-acetylhexosaminidase, lysosomal (NACHEX20ly): Keratan sulfate I, degradation product 37 + H2O => N-acetyl-D-glucosamine + Keratan sulfate I, degradation product 38 [lysosome]. Genes: (LOC100756663 and Hexa) or (LOC100766960 and Hexa) or (Hexa and I79_015800) or LOC100756663 or LOC100766960 or Hexa or I79_015800
- Beta-N-acetylhexosaminidase, lysosomal (NACHEX21ly): Keratan sulfate I, degradation product 39 + H2O => Keratan sulfate I, degradation product 40 + N-acetyl-D-glucosamine [lysosome]. Genes: (LOC100756663 and Hexa) or (LOC100766960 and Hexa) or (Hexa and I79_015800) or LOC100756663 or LOC100766960 or Hexa or I79_015800
- Beta-N-acetylhexosaminidase, lysosomal (NACHEX22ly): Keratan sulfate I, degradation product 41 + H2O => (a-D-mannosyl)2-b-D-mannosyl-N-acetylglucosamine + N-acetyl-D-glucosamine [lysosome]. Genes: (LOC100756663 and Hexa) or (LOC100766960 and Hexa) or (Hexa and I79_015800) or LOC100756663 or LOC100766960 or Hexa or I79_015800
- Beta-N-acetylhexosaminidase, lysosomal (NACHEX23ly): Keratan sulfate II (core 2-linked), degradation product 4 + H2O => N-acetyl-D-glucosamine + Keratan sulfate II (core 2-linked), degradation product 5 [lysosome]. Genes: (LOC100756663 and Hexa) or (LOC100766960 and Hexa) or (Hexa and I79_015800) or LOC100756663 or LOC100766960 or Hexa or I79_015800
- Beta-N-acetylhexosaminidase, lysosomal (NACHEX24ly): Keratan sulfate II (core 2-linked), degradation product 7 + H2O => N-acetyl-D-glucosamine + Keratan sulfate II (core 2-linked), degradation product 8 [lysosome]. Genes: (LOC100756663 and Hexa) or (LOC100766960 and Hexa) or (Hexa and I79_015800) or LOC100756663 or LOC100766960 or Hexa or I79_015800
- Beta-N-acetylhexosaminidase, lysosomal (NACHEX25ly): Keratan sulfate II (core 2-linked), degradation product 9 + H2O => N-acetyl-D-glucosamine + F1alpha [lysosome]. Genes: (LOC100756663 and Hexa) or (LOC100766960 and Hexa) or (Hexa and I79_015800) or LOC100756663 or LOC100766960 or Hexa or I79_015800
- Beta-N-acetylhexosaminidase, lysosomal (NACHEX26ly): Keratan sulfate II (core 4-linked), degradation product 4 + 2 H2O => 2 N-acetyl-D-glucosamine + Keratan sulfate II (core 2-linked), degradation product 5 [lysosome]. Genes: (LOC100756663 and Hexa) or (LOC100766960 and Hexa) or (Hexa and I79_015800) or LOC100756663 or LOC100766960 or Hexa or I79_015800
- Beta-N-acetylhexosaminidase, lysosomal (NACHEX27ly): Hyaluronan degradation product 1 + H2O => N-acetyl-D-glucosamine + beta-D-4-deoxy-Delta(4)-GlcpA-(1->3)-beta-D-GlcpNAc [lysosome]. Genes: (LOC100756663 and Hexa) or (LOC100766960 and Hexa) or (Hexa and I79_015800) or LOC100756663 or LOC100766960 or Hexa or I79_015800
- Beta-N-acetylhexosaminidase, lysosomal (NACHEX2ly): Chondroitin sulfate A (GalNAc4S-GlcA), degradation product 4 + H2O => Chondroitin sulfate A (GalNAc4S-GlcA), degradation product 5 + N-acetyl-D-galactosamine [lysosome]. Genes: (LOC100756663 and Hexa) or (LOC100766960 and Hexa) or (Hexa and I79_015800) or LOC100756663 or LOC100766960 or Hexa or I79_015800
- Beta-N-acetylhexosaminidase, lysosomal (NACHEX3ly): Chondroitin sulfate B / dermatan sulfate (IdoA2S-GalNAc4S), degradation product 1 + H2O => N-acetyl-D-galactosamine + Chondroitin sulfate B / dermatan sulfate (IdoA2S-GalNAc4S), degradation product 2 [lysosome]. Genes: (LOC100756663 and Hexa) or (LOC100766960 and Hexa) or (Hexa and I79_015800) or LOC100756663 or LOC100766960 or Hexa or I79_015800
- Beta-N-acetylhexosaminidase, lysosomal (NACHEX4ly): Chondroitin sulfate C (GalNAc6S-GlcA), degradation product 1 + H2O => N-acetyl-D-galactosamine + Chondroitin sulfate C (GalNAc6S-GlcA), degradation product 2 [lysosome]. Genes: (LOC100756663 and Hexa) or (LOC100766960 and Hexa) or (Hexa and I79_015800) or LOC100756663 or LOC100766960 or Hexa or I79_015800
- Beta-N-acetylhexosaminidase, lysosomal (NACHEX5ly): Chondroitin sulfate C (GalNAc6S-GlcA), degradation product 4 + H2O => N-acetyl-D-galactosamine + Chondroitin sulfate C (GalNAc6S-GlcA), degradation product 5 [lysosome]. Genes: (LOC100756663 and Hexa) or (LOC100766960 and Hexa) or (Hexa and I79_015800) or LOC100756663 or LOC100766960 or Hexa or I79_015800
- Beta-N-acetylhexosaminidase, lysosomal (NACHEX6ly): Chondroitin sulfate D (GlcNAc6S-GlcA2S), degradation product 1 + H2O => N-acetyl-D-galactosamine + Chondroitin sulfate D (GlcNAc6S-GlcA2S), degradation product 2 [lysosome]. Genes: (LOC100756663 and Hexa) or (LOC100766960 and Hexa) or (Hexa and I79_015800) or LOC100756663 or LOC100766960 or Hexa or I79_015800
- Beta-N-acetylhexosaminidase, lysosomal (NACHEX7ly): Chondroitin sulfate D (GlcNAc6S-GlcA2S), degradation product 5 + H2O => N-acetyl-D-galactosamine + Chondroitin sulfate D (GlcNAc6S-GlcA2S), degradation product 6 [lysosome]. Genes: (LOC100756663 and Hexa) or (LOC100766960 and Hexa) or (Hexa and I79_015800) or LOC100756663 or LOC100766960 or Hexa or I79_015800
- Beta-N-acetylhexosaminidase, lysosomal (NACHEX8ly): Chondroitin sulfate E (GalNAc4,6diS-GlcA), degradation product 2 + H2O => N-acetyl-D-galactosamine + Chondroitin sulfate E (GalNAc4,6diS-GlcA), degradation product 3 [lysosome]. Genes: (LOC100756663 and Hexa) or (LOC100766960 and Hexa) or (Hexa and I79_015800) or LOC100756663 or LOC100766960 or Hexa or I79_015800
- Beta-N-acetylhexosaminidase, lysosomal (NACHEX9ly): Chondroitin sulfate E (GalNAc4,6diS-GlcA), degradation product 6 + H2O => N-acetyl-D-galactosamine + Chondroitin sulfate E (GalNAc4,6diS-GlcA), degradation product 7 [lysosome]. Genes: (LOC100756663 and Hexa) or (LOC100766960 and Hexa) or (Hexa and I79_015800) or LOC100756663 or LOC100766960 or Hexa or I79_015800
- N-acetylgalactosaminidase, beta- (NAGAlby_cho): UDP + Beta GalNAc globoside => UDP-N-acetyl-alpha-D-galactosamine + Globoside [lysosome]
- N-acetylglucosaminidase, lysosomal (NAGLCAly): core 6 + H2O => N-acetyl-D-glucosamine + N-Acetyl-alpha-D-galactosaminyl-polypeptide [lysosome]
- Norepinephrine Sulfotransferase (NRPPHRSULT): 3'-phosphoadenylyl sulfate + (R)-noradrenaline => adenosine 3',5'-bisphosphate + (R)-noradrenaline 4'-O-sulfate + H(+) [cytoplasm]. Genes: Sult1b1 or Sult4a1 or LOC100769643
- Carnitine O-palmitoyltransferase (NRVNCCPT1): (15Z)-tetracosenoyl-CoA + (R)-carnitine <=> CoA + Nervonyl carnitine [cytoplasm]. Genes: Cpt1a or Cpt1c or Cpt1b
- Carnitine transferase (NRVNCCPT2): CoA + Nervonyl carnitine => (15Z)-tetracosenoyl-CoA + (R)-carnitine [mitochondrion]. Genes: Cpt2
- Alpha-N-acetylgalactosaminide alpha-2,6-sialyltransferase (NS26T2g): CMP-N-acetyl-beta-neuraminate + sialyl-T antigen => CMP + DsT antigen [Golgi apparatus]. Genes: LOC100763224 or LOC103164123
- Oligo-1,6-glucosidase (glygn4 -> glygn5), extracellular (O16G1e): Glycogen, structure 4 (glycogenin-1,6-{2[1,4-Glc], [1,4-Glc]}) + H2O => Glycogen, structure 5 (glycogenin-2[1,4-Glc]) + D-glucose [extracellular region]. Genes: Si
- Oligo-1,6-glucosidase (strch2 ->strch3), extracellular (O16G2e): Starch, structure 2 (1,6-{2[1,4-Glc], [1,4-Glc]}) + H2O => D-glucose + D-maltose [extracellular region]. Genes: Si
- Transport of 11-octadecenoyl carnitine into the mitochondrial matrix (OCD11COACPT1): (R)-carnitine + Vaccenyl coenzyme A <=> CoA + CAR(18:1(11E)) + 4 H(+) [cytoplasm]. Genes: Cpt1a or Cpt1c or Cpt1b
- Transport of 11-octadecenoyl carnitine into the mitochondrial matrix (OCD11CRNCPT2): CoA + CAR(18:1(11E)) + 4 H(+) => (R)-carnitine + Vaccenyl coenzyme A [mitochondrion]. Genes: Cpt2
- 13-cis-4-oxo-retinoic acid formation (oxidation) (ORETNF2_cho): H(+) + 13-cis-retinoate + O2 => 4-Oxoisotretinoin + H2O [cytoplasm]
- 4-oxo-retinoic acid formation (oxidation) (ORETNF_cho): all-trans-retinoate + O2 => all-trans-4-oxoretinoate + H2O [cytoplasm]
- Cytochrome P450 11A1, mitochondrial [Precursor] (P45011A1m): cholesterol + NADPH + H(+) + 2 O2 => NADP(+) + pregnenolone + 4-methylpentanal + 2 H2O [mitochondrion]. Genes: Fdx1 and LOC100752606 and Fdxr
- Steroid 11-beta-hydroxylase (P45011B21m): 21-hydroxyprogesterone + NADPH + H(+) + 2 O2 => NADP(+) + aldosterone + 2 H2O [mitochondrion]. Genes: LOC100768882 and Fdxr
- Aromatase (P45019A1r): androst-4-ene-3,17-dione + NADPH + 2 O2 => NADP(+) + estrone + formate + 2 H2O [endoplasmic reticulum]. Genes: LOC100769024
- Aromatase (P45019A2r): testosterone + NADPH + 2 O2 => NADP(+) + 17beta-estradiol + formate + 2 H2O [endoplasmic reticulum]. Genes: LOC100769024
- 5-beta-cholestane-3-alpha,7-alpha,12-alpha-triol 27-hydroxylase (P45027A12m): (25R)-5beta-cholestane-3alpha,7alpha,12alpha,26-tetrol + NADP(+) => NADPH + (25R)-3alpha,7alpha,12alpha-trihydroxy-5beta-cholestan-26-al + H(+) [mitochondrion]. Genes: LOC100751584 and Fdx1 and Fdxr
- 5-beta-cholestane-3-alpha,7-alpha,12-alpha-triol 27-hydroxylase (P45027A13m_cho): NADP(+) + (25R)-3alpha,7alpha,12alpha-trihydroxy-5beta-cholestan-26-al + H2O <=> NADPH + 2 H(+) + (25R)-3alpha,7alpha,12alpha-trihydroxy-5beta-cholestan-26-oate [mitochondrion]. Genes: LOC100751584 and Fdx1 and Fdxr
- 5-beta-cytochrome P450, family 27, subfamily A, polypeptide 1 (P45027A15m): (25R)-5beta-cholestane-3alpha,7alpha,26-triol + NADPH + H(+) + O2 => (25R)-3alpha,7alpha-dihydroxy-5beta-cholestan-26-al + NADP(+) + 2 H2O [mitochondrion]. Genes: LOC100751584 and Fdx1 and Fdxr
- Cytochrome P450 2C18 (P4502C18): 2 antipyrine + 2 NADPH + 2 H(+) + O2 => 2 edaravone + 2 NADP(+) + 2 methanol [cytoplasm]. Genes: (Por and LOC100753681) or (Por and LOC100754462) or (Por and LOC100755851) or (Por and LOC100771066) or (Por and LOC100750508) or (Por and LOC100765891)
- Cytochrome P450 2C19 (P4502C19): NADPH + H(+) + 5-methoxy-2-{[(4-methoxy-3,5-dimethylpyridin-2-yl)methyl]sulfinyl}-1H-benzimidazole + O2 => 5'-hydroxyomeprazole + NADP(+) + H2O [cytoplasm]. Genes: (Por and LOC100753681) or (Por and LOC100754177) or (Por and LOC100755851)
- Cytochrome P450 2C9 (P4502C94): alpha-pinene + NADPH + H(+) + O2 => NADP(+) + alpha-Pinene-oxide + H2O [cytoplasm]. Genes: (Por and LOC100753681) or (Por and LOC100754177) or (Por and LOC100754462)
- Cytochrome P450 2D6 (P4502D6): NADPH + H(+) + debrisoquin + O2 => 4-hydroxydebrisoquin + NADP(+) + H2O [cytoplasm]. Genes: LOC100771066 or LOC100751269 or LOC100750508
- Cytochrome P450 2F1 (P4502F1): naphthalene + NADPH + H(+) + O2 => naphthalene 1,2-oxide + NADP(+) + H2O [cytoplasm]. Genes: LOC100771787
- Cytochrome P450 4B1 (P4504B1r): (5Z,8Z,11Z,14Z)-eicosatetraenoate + NADPH + H(+) + O2 => (12S)-hydroxy-(5Z,8Z,10E,14Z)-eicosatetraenoate + NADP(+) + H2O [endoplasmic reticulum]. Genes: (Por and LOC100769255) or (Por and LOC100754177)
- Cytochrome p450 4F12/4F2 (P4504F123r): NADPH + H(+) + Ebastine + O2 => NADP(+) + Hydroxyebastine + H2O [endoplasmic reticulum]. Genes: LOC100766524
- Cytochrome p450 4F8 (P4504F81r): (5Z,8Z,11Z,14Z)-eicosatetraenoate + NADPH + H(+) + O2 => NADP(+) + (18R)-hydroxy-(5Z,8Z,11Z,14Z)-eicosatetraenoate + H2O [endoplasmic reticulum]
- Sterol 12-alpha-hydroxylase (nadh) (P4508B13r): NADH + H(+) + 7alpha-hydroxycholest-4-en-3-one + O2 => NAD(+) + 7alpha,12alpha-dihydroxycholest-4-en-3-one + H2O [endoplasmic reticulum]. Genes: LOC100770995
- Cytochrome p450 leukotriene B4 (P450LTB4r): 2 20-hydroxy-leukotriene B4 + 2 NADPH + 3 O2 => 2 NADP(+) + 2 W-carboxy leukotriene B4 + 4 H2O [endoplasmic reticulum]
- Platelet-activating factor acetylhydrolase (PAFHe_cho): 1-alkyl 2-acteylglycerol 3-phosphocholine + H2O => 1-alkyl 2-lysoglycerol 3-phosphocholine + acetate [extracellular region]. Genes: LOC100769497
- Platelet-activating factor acetylhydrolase (PAFH_cho): 1-alkyl 2-acteylglycerol 3-phosphocholine + H2O => 1-alkyl 2-lysoglycerol 3-phosphocholine + acetate [cytoplasm]. Genes: (Pafah1b3 and LOC100774126) or (Pafah1b3 and LOC100774126 and Pafah1b1) or Pafah2
- Alkyl glycerol phosphocholine acetyl transferase (PAFS_cho): acetyl-CoA + 1-alkyl 2-lysoglycerol 3-phosphocholine => CoA + 1-alkyl 2-acteylglycerol 3-phosphocholine [cytoplasm]
- Choline phosphatase (PCHOLPr_cho): Phosphatidylcholine + H2O => Phosphatidate(2-) + choline [endoplasmic reticulum]. Genes: Pld1 or Pld2 or Pld4 or Pld3
- Choline phosphatase (PCHOLPg_cho): Phosphatidylcholine + H2O => Phosphatidate(2-) + choline [Golgi apparatus]. Genes: Pld1
- Choline phosphatase (PCHOLP_cho): Phosphatidylcholine + H2O => Phosphatidate(2-) + choline [cytoplasm]. Genes: Pld1 or Pld2
- Choline phosphatase (PCHOLPm_cho): Phosphatidylcholine + H2O => Phosphatidate(2-) + choline [mitochondrion]
- Procollagen galactosyltransferase (PCLGALTr): UDP-alpha-D-galactose + (5R)-5-hydroxy-L-lysine => UDP + Galactosylated erythro-5-hydroxy-L-lysine (part of procollagen) [cytoplasm]. Genes: Colgalt2 or Colgalt1
- Binding of pectins with deoxycholic acid in the intestinal lumen, reducing serum cholsterol levels. (PECDCHe): deoxycholate + Pectins => Pectin-deoxycholic acid complex [extracellular region]
- Binding of pectins with glycocholate in the intestinal lumen, reducing serum cholsterol levels. (PECGCHLe): glycocholate + Pectins => Pectin-glycocholate complex [extracellular region]
- Pseudoecgonine CoA transferase (ER) (PECGONCOATr): Pseudoecgonine + CoA + ATP + 3 H(+) => Pseudoecgonyl-CoA + diphosphate + AMP [endoplasmic reticulum]
- Binding of pectins with taurocholate in the intestinal lumen, reducing serum cholsterol levels. (PECTCHLe): taurocholate + Pectins => Pectin-taurocholic acid complex [extracellular region]
- Phosphatidylethanolamine N-methyltransferase (PETOHMr_cho): 3 S-adenosyl-L-methionine + Phosphatidylethanolamine => 3 S-adenosyl-L-homocysteine + Phosphatidylcholine [endoplasmic reticulum]. Genes: I79_010153
- Phosphatidylethanolamine N-methyltransferase (PETOHMm_cho): 3 S-adenosyl-L-methionine + Phosphatidylethanolamine => 3 S-adenosyl-L-homocysteine + Phosphatidylcholine [mitochondrion]. Genes: I79_010153
- Phosphatidyl-CMP: glycerophosphate phosphatidyltransferase (PGPPT_cho): sn-glycerol 3-phosphate + CDP-diacylglycerol(2-) => CMP + Phosphatidyl glycerol phosphate [cytoplasm]. Genes: Pgs1
- Phosphatidylglycerol phosphate phosphatase (cho) (PGPP_cho): Phosphatidyl glycerol phosphate + H2O => Phosphatidylglycerol(1-) + phosphate [cytoplasm]
- Prostaglandin G/H synthase (PGSr): (5Z,8Z,11Z,14Z)-eicosatetraenoate + NADPH + H(+) + 2 O2 => NADP(+) + prostaglandin H2 + H2O [endoplasmic reticulum]. Genes: Ptgs2 or Ptgs1
- Prostaglandin G/H synthase (PGS): (5Z,8Z,11Z,14Z)-eicosatetraenoate + NADPH + H(+) + 2 O2 => NADP(+) + prostaglandin H2 + H2O [cytoplasm]. Genes: Ptgs2 or Ptgs1
- L 1 Pyrroline 3 hydroxy 5 carboxylate spontaneous conversion to L 4 Hydroxyglutamate semialdehyde mitochondrial (PHCHGSm): L-4-hydroxyglutamate semialdehyde <=> H(+) + (3R,5S)-1-pyrroline-3-hydroxy-5-carboxylate + H2O [mitochondrion]. Genes: s0001
- Phosphatidylinositol 3,4-bisphosphate 5-kinase (PI34P5K_cho): ATP + 1-phosphatidyl-1D-myo-inositol 3,4-bisphosphate(5-) => ADP + 1-phosphatidyl-1D-myo-inositol 3,4,5-trisphosphate(7-) [cytoplasm]. Genes: LOC100750926 or Pip5k1c or Pip5k1a
- Phosphatidylinositol 3,4-bisphosphate 5-kinase, nuclear (PI34P5Kn_cho): ATP + 1-phosphatidyl-1D-myo-inositol 3,4-bisphosphate(5-) => ADP + 1-phosphatidyl-1D-myo-inositol 3,4,5-trisphosphate(7-) [nucleus]
- Phosphatidylinositol 4,5-bisphosphate phospholipase C (PI45PLC_cho): Phosphatidylinositol 4,5-bisphosphate + H2O => 1D-myo-inositol 1,4,5-trisphosphate + Diglyceride [cytoplasm]. Genes: Plcd4 or Plcb1 or Plcg2 or Plcz1 or Plce1 or Plcd3 or Plcb3 or Plch1 or Plcb2 or Plcxd2 or Plch2 or Plcg1 or Plcb4 or Plcl1 or Plcd1
- Phosphatidylinositol 4,5-bisphosphate phospholipase C, nucleus (PI45PLCn_cho): Phosphatidylinositol 4,5-bisphosphate + H2O => 1D-myo-inositol 1,4,5-trisphosphate + Diglyceride [nucleus]. Genes: Plcb1
- Phosphatidylinositol-4-phosphate 4-phosphatase (PI4PP_cho): 1-phosphatidyl-1D-myo-inositol 4-phosphate(3-) + H2O => 1-phosphatidyl-1D-myo-inositol(1-) + phosphate [cytoplasm]
- Phosphatidylinositol-4-phosphate 4-phosphatase, nuclear (PI4P4Pn_cho): 1-phosphatidyl-1D-myo-inositol 4-phosphate(3-) + H2O => 1-phosphatidyl-1D-myo-inositol(1-) + phosphate [nucleus]
- Phosphatidylinositol 4-phosphate phospholipase C (PI4PLC_cho): 1-phosphatidyl-1D-myo-inositol 4-phosphate(3-) + H2O => 1D-myo-inositol 1,4-bisphosphate + Diglyceride [cytoplasm]. Genes: Plcd4 or Plcb1 or Plcg2 or Plcz1 or Plce1 or Plcd3 or Plcb3 or Plch1 or Plcb2 or Plcxd2 or Plch2 or Plcg1 or Plcb4 or Plcl1 or Plcd1
- Phosphatidylinositol 4-phosphate phospholipase C, nucleus (PI4PLCn_cho): 1-phosphatidyl-1D-myo-inositol 4-phosphate(3-) + H2O => 1D-myo-inositol 1,4-bisphosphate + Diglyceride [nucleus]. Genes: Plcb1
- RE2973 (RE2973R): ADP + 1-phosphatidyl-1D-myo-inositol 3,5-bisphosphate(5-) <=> ATP + 1-phosphatidyl-1D-myo-inositol 5-phosphate(3-) [endoplasmic reticulum]
- RE2973 (RE2973G): ADP + 1-phosphatidyl-1D-myo-inositol 3,5-bisphosphate(5-) <=> ATP + 1-phosphatidyl-1D-myo-inositol 5-phosphate(3-) [Golgi apparatus]
- Phosphatidylinositol-5-phosphate 3-kinase (PI5P3K_cho): ATP + 1-phosphatidyl-1D-myo-inositol 5-phosphate(3-) => ADP + 1-phosphatidyl-1D-myo-inositol 3,5-bisphosphate(5-) [cytoplasm]
- RE2973 (RE2973N): ADP + 1-phosphatidyl-1D-myo-inositol 3,5-bisphosphate(5-) <=> ATP + 1-phosphatidyl-1D-myo-inositol 5-phosphate(3-) [nucleus]
- Phosphatidylinositol N-acetylglucosaminyltransferase (PIACGT_cho): UDP-N-acetyl-alpha-D-glucosamine + 1-phosphatidyl-1D-myo-inositol(1-) => UDP + 6-(N-acetyl-alpha-D-glucosaminyl)-1-phosphatidyl-1D-myo-inositol(1-) [cytoplasm]. Genes: Pigc and Pigh and Pigq and Piga
- Phosphatidylinositol phospholipase C (PIPLC_cho): 1-phosphatidyl-1D-myo-inositol(1-) + H2O => 1D-myo-inositol 1-phosphate + Diglyceride [cytoplasm]. Genes: Plcd4 or Plcb1 or Plcg2 or Plcz1 or Plce1 or Plcd3 or Plcb3 or Plch1 or Plcb2 or Plcxd2 or Plch2 or Plcg1 or Plcb4 or Plcl1 or Plcd1
- Phosphatidylinositol phospholipase C, nucleus (PIPLCn_cho): 1-phosphatidyl-1D-myo-inositol(1-) + H2O => 1D-myo-inositol 1-phosphate + Diglyceride [nucleus]. Genes: Plcb1
- Protein lysine peptidase (endoplasmic reticulum) (PLYSPSer): Protein N6,N6,N6-trimethyl-L-lysine + H2O => N(6),N(6),N(6)-trimethyl-L-lysine + Peptide sans lysine [endoplasmic reticulum]. Genes: Spcs3 and Spcs2 and Spcs1 and Sec11c and Sec11a
- Phosphatidic acid phosphatase (PPAP_cho): Phosphatidate(2-) + H2O => Diglyceride + phosphate [cytoplasm]. Genes: Plpp1 or Plpp2 or Plpp3
- Polyphosphate phosphohydrolase (PPPPH): guanosine 3'-diphosphate 5'-triphosphate + H2O <=> Guanosine 3,5-bis(diphosphate) + phosphate [cytoplasm]
- Phosphatidylserine decarboxylase (PSDm_cho): Phosphatidylserine => CO2 + Phosphatidylethanolamine [mitochondrion]. Genes: Pisd
- Phosphatidylserine synthase cho (PSSA2_cho): Phosphatidylethanolamine + L-serine <=> ethanolamine + Phosphatidylserine [cytoplasm]. Genes: Ptdss2 or LOC100763873
